Polyamine metabolism > polyamine conjugation > spermidine hydroxycinnamoyl transferase
Lactuca sativa, MapMan bin assignment (PLAZA 5.0)

Identifier: 8.4.2
Parent bin: Polyamine metabolism > polyamine conjugation

Genes assigned to this bin (2):
- Lsat_1_v5_gn_5_83361
- Lsat_1_v5_gn_8_71541
